iMT1026V3 (YeastsModels): Glycosylphosphatidylinositol(GPI)-anchor biosynthesis
Organism: Komagataella phaffii GS115
11 reactions and 22 genes.

1. N-acetylglucosaminylphosphatidylinositol deacetylase (ACGPID), EC 3.5.1.89
   H2O + N-Acetyl-D-glucosaminylphosphatidylinositol -> Acetate + D-glucosaminylphosphatidylinositol  (cytosol)
   Genes: PAS_chr1-1_0044

2. Phosphatidylinositol glycan (H6MTg), EC 2.4.1.-
   Dolichyl phosphate D-mannose + G00149 <-> H+ + Dolichyl phosphate + G00140  (Golgi Apparatus)
   Genes: PAS_chr2-2_0125

3. glucosaminylphosphatidyl inositol acetyltransferase (GPIAT), EC 2.3.-.-
   D-glucosaminylphosphatidylinositol + Palmitoyl-CoA <-> G00145 + CoA  (endoplasmic Reticulum)
   Genes: PAS_chr3_0369 or PAS_chr3_0454

4. Phosphatidylinositol glycan (GPIMTer), EC 2.4.1.-
   Dolichyl phosphate D-mannose + G00145 -> Dolichyl phosphate + H+ + G00146  (endoplasmic Reticulum)
   Genes: PAS_chr3_0929 or PAS_chr3_0882 or PAS_chr3_0620 or PAS_chr3_0999 or PAS_chr3_0386 or PAS_chr2-2_0036 or PAS_chr2-2_0039 or PAS_chr4_0471 or PAS_chr4_0451 or PAS_chr2-1_0549 or PAS_chr4_0450 or PAS_chr1-4_0696 or PAS_chr1-4_0475 or PAS_c034_0037

5. Phosphatidylinositol glycan (H6MTer), EC 2.4.1.-
   Dolichyl phosphate D-mannose + G00149 <-> Dolichyl phosphate + H+ + G00140  (endoplasmic Reticulum)
   Genes: PAS_chr3_0929 or PAS_chr3_0882 or PAS_chr3_0620 or PAS_chr3_0999 or PAS_chr3_0386 or PAS_chr2-2_0036 or PAS_chr2-2_0125 or PAS_chr2-2_0039 or PAS_chr4_0471 or PAS_chr4_0451 or PAS_chr2-1_0549 or PAS_chr4_0450 or PAS_chr1-4_0696 or PAS_chr1-4_0475 or PAS_chr1-4_0417

6. M4C phosphoethanolaminyl transferase, endoplasmic reticulum (M4CET3er), EC 2.7.-.-
   phosphatidylethanolamine, yeast-specific + G00140 <-> 1,2-Diacylglycerol, yeast-specific + (GlcN)1 (Ino(acyl)-P)1 (Man)4 (EtN)2 (P)2  (endoplasmic Reticulum)
   Genes: PAS_chr1-4_0381

7. M4B phosphoethanolaminyl transferase, endoplasmic reticulum (M4BET2er), EC 2.7.-.-
   phosphatidylethanolamine, yeast-specific + (GlcN)1 (Ino(acyl)-P)1 (Man)4 (EtN)2 (P)2 <-> 1,2-Diacylglycerol, yeast-specific + (GlcN)1 (Ino(acyl)-P)1 (Man)4 (EtN)3 (P)3  (endoplasmic Reticulum)
   Genes: PAS_chr2-2_0076

8. H2 phosphoethanolaminyl transferase, endoplasmic reticulum (H2ETer), EC 2.7.-.-
   G00146 + phosphatidylethanolamine, yeast-specific -> 1,2-Diacylglycerol, yeast-specific + G00147  (endoplasmic Reticulum)

9. Phosphatidylinositol glycan (H5MTer), EC 2.4.1.-
   Dolichyl phosphate D-mannose + G00147 -> Dolichyl phosphate + H+ + G00148  (endoplasmic Reticulum)
   Genes: PAS_chr3_0929 or PAS_chr3_0882 or PAS_chr3_0620 or PAS_chr3_0999 or PAS_chr3_0386 or PAS_chr2-2_0036 or PAS_chr2-2_0039 or PAS_chr4_0471 or PAS_chr4_0451 or PAS_chr2-1_0549 or PAS_chr4_0450 or PAS_chr1-4_0696 or PAS_chr1-4_0475 or PAS_chr1-4_0417 or PAS_c034_0037

10. Phosphatidylinositol glycan (BMTer), EC 2.4.1.-
   Dolichyl phosphate D-mannose + G00148 -> Dolichyl phosphate + G00149  (endoplasmic Reticulum)
   Genes: PAS_chr3_0929 or PAS_chr3_0882 or PAS_chr3_0620 or PAS_chr3_0999 or PAS_chr3_0386 or PAS_chr2-2_0036 or PAS_chr2-2_0125 or PAS_chr2-2_0039 or PAS_chr4_0471 or PAS_chr4_0451 or PAS_chr2-1_0549 or PAS_chr4_0450 or PAS_chr1-4_0696 or PAS_chr1-4_0475 or PAS_chr1-4_0417

11. H6 phosphoethanolaminyl transferase, endoplasmic reticulum (H6ET3er), EC 2.7.-.-
   phosphatidylethanolamine, yeast-specific + G00149 -> 1,2-Diacylglycerol, yeast-specific + G13044  (endoplasmic Reticulum)
   Genes: PAS_chr1-4_0381 or PAS_chr4_0652